L-kynurenine degradation in Maribacter stanieri

Class: Amino-acid degradation. Proteins placed by automatic annotation (unreviewed entries).

Sub-pathway: L-alanine and anthranilate from L-kynurenine
Step 1 of 1: kynureninase (EC 3.7.1.3). Genes: kynU (SAMN04488010_3804, A0A1I6KMW1)
  L-kynurenine + H2O = anthranilate + L-alanine + H(+) [RHEA:16813]
  3-hydroxy-L-kynurenine + H2O = 3-hydroxyanthranilate + L-alanine + H(+) [RHEA:25143]
